# Ribosome - Polaribacter reichenbachii
KEGG pathway prn03010
Organism: Polaribacter reichenbachii (Prokaryotes > Bacteria > Bacteroidota > Polaribacter)
Genes are placed on KEGG's reference pathway by orthology. The organism may not use every step.
Only part of this genome's gene assignments is listed here.
Class: Genetic Information Processing > Translation

Genes:
  BW723_10180: 50S ribosomal protein L11 [K02867]
  BW723_01475: 50S ribosomal protein L15 [K02876]
  BW723_01535: 50S ribosomal protein L16 [K02878]
  BW723_06225: 50S ribosomal protein L25/general stress protein Ctc [K02897]
  BW723_01480: 50S ribosomal protein L30 [K02907]
  BW723_01180: 50S ribosomal protein L31 [K02909]
  BW723_11075: 50S ribosomal protein L33 [K02913]
  BW723_01510: 50S ribosomal protein L5 [K02931]
  BW723_16635: 30S ribosomal protein S1 [K02945]
  BW723_02480: 30S ribosomal protein S15 [K02956]
  BW723_08370: 30S ribosomal protein S16 [K02959]
  BW723_01525: 30S ribosomal protein S17 [K02961]
  BW723_01550: 30S ribosomal protein S19 [K02965]
